Ribosome biogenesis in eukaryotes - Janibacter terrae
KEGG pathway jtr03008
Organism: Janibacter terrae (Prokaryotes > Bacteria > Actinomycetota > Janibacter)
The steps and any description are KEGG's general ones. This genome's genes are matched to them by orthology.
Only part of this genome's gene assignments is listed here.
Class: Genetic Information Processing > Translation

## Genes
- rnc (V3C34_07750): ribonuclease III [K03685; EC 3.1.26.3]
- orn (V3C34_13935): oligoribonuclease [K13288; EC 3.1.-.-]
